MapMan bin: Protein modification > glycosylation > O-linked glycosylation > hydroxyproline O-linked glycosylation > hydroxyproline-O-galactosyltransferase (HPGT)
Species: Triticum turgidum
Database: MapMan bin assignment (PLAZA 5.0)
Identifier: 18.1.2.1.2
Parent bin: Protein modification > glycosylation > O-linked glycosylation > hydroxyproline O-linked glycosylation

Genes assigned to this bin (2):
- TRITD7Av1G140400
- TRITD7Bv1G104180
